Organism: Carpinus fangiana
Source: MapMan bin assignment (PLAZA 5.0)

Passenger complex (1):
Cfa001695

Factor (3):
Cfa010947, Cfa019982, Cfa026630

MapMan bin: Cell cycle organisation > mitosis and meiosis > chromosome segregation > centromere assembly and maintenance
Identifier: 13.3.2.2
Parent bin: Cell cycle organisation > mitosis and meiosis > chromosome segregation
Child terms with annotated genes: Cell cycle organisation > mitosis and meiosis > chromosome segregation > centromere assembly and maintenance > chromosome passenger complex (CPC) (1); Cell cycle organisation > mitosis and meiosis > chromosome segregation > centromere assembly and maintenance > centromere maintenance factor (GIP) (3)
